Organism: Penicillium vulpinum. Proteins placed by automatic annotation (unreviewed entries).

Sub-pathway: CTP from cytidine
Step 1 of 3: uridine/cytidine kinase (EC 2.7.1.48). Genes: PENVUL_c055G06579 (A0A1V6RFK9)
  uridine + ATP = UMP + ADP + H(+) [RHEA:16825]
  cytidine + ATP = CMP + ADP + H(+) [RHEA:24674]

Pathway: CTP biosynthesis via salvage pathway (pyrimidine metabolism) in Penicillium vulpinum.
